Heparan sulfate biosynthesis in Polioptila caerulea

Class: Glycan metabolism. Proteins placed by automatic annotation (unreviewed entries).

Member: [heparan sulfate]-glucosamine N-sulfotransferase (EC 2.8.2.8). Genes: Ndst1 (POLCAE_R12034, A0A7K5E5Z4)
  alpha-D-glucosaminyl-[heparan sulfate](n) + 3'-phosphoadenylyl sulfate = N-sulfo-alpha-D-glucosaminyl-[heparan sulfate](n) + adenosine 3',5'-bisphosphate + 2 H(+) [RHEA:21980]
Member: protein xylosyltransferase (EC 2.4.2.26). Genes: Xylt2 (POLCAE_R04650, A0A7K5E7S2), Xylt1 (POLCAE_R03963, A0A7K5E859)
  L-seryl-[protein] + UDP-alpha-D-xylose = 3-O-(beta-D-xylosyl)-L-seryl-[protein] + UDP + H(+) [RHEA:50192]
Other members. Genes: Ndst4 (POLCAE_R04759, A0A7K5EHY6), Ndst2 (POLCAE_R01789, A0A7K5EN01)
